A KEGG organism pathway
Organism: Ruminiclostridium papyrosolvens (Prokaryotes > Bacteria > Clostridia > Ruminiclostridium)
Genes are placed on KEGG's reference pathway by orthology. The organism may not use every step.

Reaction sequence 1 (genes listed for only part of it)
1. Pyruvate => (R)-2-Methylmalate. Reaction R07399. No gene is listed for this step.
2. (R)-2-Methylmalate <=> 2-Methylmaleate. (R)-2-Methylmalate <=> 2-Methylmaleate + H2O (R03896, EC 4.2.1.35). Catalysed by 3-isopropylmalate/(R)-2-methylmalate dehydratase large subunit: leuC (P0092_00600); 3-isopropylmalate/(R)-2-methylmalate dehydratase small subunit: leuD (P0092_00605).
3. 2-Methylmaleate <=> D-erythro-3-Methylmalate. 2-Methylmaleate + H2O <=> D-erythro-3-Methylmalate (R03898, EC 4.2.1.35). Catalysed by 3-isopropylmalate/(R)-2-methylmalate dehydratase large subunit: leuC; 3-isopropylmalate/(R)-2-methylmalate dehydratase small subunit: leuD.
4. D-erythro-3-Methylmalate <=> 2-Oxobutanoate. 2-Oxobutanoate + CO2 + NADH + H+ <=> D-erythro-3-Methylmalate + NAD+ (R00994, EC 1.1.1.85). Catalysed by 3-isopropylmalate dehydrogenase: leuB (P0092_00610).

Further reactions
* Pyruvate => (S)-2-Acetolactate. (S)-2-Acetolactate + CO2 <=> 2 Pyruvate (R00226, EC 2.2.1.6). Catalysed by acetolactate synthase I/II/III large subunit: ilvB (P0092_01790), ilvB (P0092_10920), ilvB (P0092_21725); acetolactate synthase I/III small subunit: ilvN (P0092_10925), ilvN (P0092_21720).

Name of this pathway: C5-Branched dibasic acid metabolism - Ruminiclostridium papyrosolvens
KEGG pathway rpay00660
Class: Metabolism > Carbohydrate metabolism
